Organism: Pandoraea faecigallinarum. Proteins placed by automatic annotation (unreviewed entries).

Sub-pathway: L-alanine and anthranilate from L-kynurenine
Step 1 of 1: kynureninase (EC 3.7.1.3). Genes: kynU (AB870_04900, A0A0H3WSP9)
  3-hydroxy-L-kynurenine + H2O = 3-hydroxyanthranilate + L-alanine + H(+) [RHEA:25143]
  L-kynurenine + H2O = anthranilate + L-alanine + H(+) [RHEA:16813]

Pathway: L-kynurenine degradation (amino-acid degradation) in Pandoraea faecigallinarum.
